A KEGG organism pathway
Organism: Hymenobacter qilianensis (Prokaryotes > Bacteria > Bacteroidota > Hymenobacter)
Projected from a reference pathway through KEGG orthologs, so not all of it need apply to this organism.

Reaction sequence 1 (genes listed for only part of it):
Step 1: Acetyl-CoA + Oxaloacetate <=> Citrate. Citrate + CoA <=> Acetyl-CoA + H2O + Oxaloacetate (R00351, EC 2.3.3.1). Catalysed by citrate synthase: H9L05_18115.
Step 2: Citrate <=> cis-Aconitate. Reaction R01325. No gene is listed for this step.
Step 3: cis-Aconitate <=> Isocitrate. Reaction R01900. No gene is listed for this step.
Step 4: Isocitrate => Glyoxylate. Isocitrate <=> Succinate + Glyoxylate (R00479, EC 4.1.3.1). Catalysed by isocitrate/methylisocitrate lyase: aceA (H9L05_12025).
Step 5: Acetyl-CoA + Glyoxylate => (S)-Malate. Reaction R00472 or R00473 then R10612. No gene is listed for this step.
Step 6: (S)-Malate <=> Oxaloacetate. (S)-Malate + NAD+ <=> Oxaloacetate + NADH + H+ (R00342, EC 1.1.1.37). Catalysed by malate dehydrogenase: mdh (H9L05_02200).

Reaction sequence 2:
Step 1: Propanoyl-CoA => (S)-Methylmalonyl-CoA. ATP + Propanoyl-CoA + HCO3- <=> ADP + Orthophosphate + (S)-Methylmalonyl-CoA (R01859, EC 6.4.1.3). Catalysed by propionyl-CoA carboxylase beta subunit: H9L05_01995.
Step 2: (S)-Methylmalonyl-CoA => (R)-Methylmalonyl-CoA. (R)-Methylmalonyl-CoA <=> (S)-Methylmalonyl-CoA (R02765, EC 5.1.99.1). Catalysed by methylmalonyl-CoA/ethylmalonyl-CoA epimerase: mce (H9L05_13750).
Step 3: (R)-Methylmalonyl-CoA <=> Succinyl-CoA (R00833, EC 5.4.99.2). Catalysed by methylmalonyl-CoA mutase: H9L05_11745.

Further reactions:
  Acetyl-CoA => Acetoacetyl-CoA. 2 Acetyl-CoA <=> CoA + Acetoacetyl-CoA (R00238, EC 2.3.1.9). Catalysed by acetyl-CoA C-acetyltransferase: H9L05_19655.
  (2S)-Ethylmalonyl-CoA <=> (2R)-Ethylmalonyl-CoA (R09979, EC 5.1.99.1). Catalysed by methylmalonyl-CoA/ethylmalonyl-CoA epimerase: mce.
  Glycine => Ammonia. Glycine + Tetrahydrofolate + NAD+ <=> 5,10-Methylenetetrahydrofolate + Ammonia + CO2 + NADH + H+ (R01221, EC 1.4.1.27). Catalysed by dihydrolipoyl dehydrogenase: lpdA (H9L05_08790), lpdA (H9L05_22495); glycine cleavage system T protein (aminomethyltransferase): gcvT (H9L05_11975); glycine cleavage system H protein: gcvH (H9L05_09595).
  L-Glutamate => L-Glutamine. ATP + L-Glutamate + Ammonia <=> ADP + Orthophosphate + L-Glutamine (R00253, EC 6.3.1.2). Catalysed by glutamine synthetase: H9L05_15985.
  Hydroxypyruvate <=> 2-Hydroxy-3-oxopropanoate (R01394, EC 5.3.1.22). Catalysed by hydroxypyruvate isomerase: H9L05_14325.
  Acetate => Acetyl-CoA. ATP + Acetate + CoA <=> AMP + Diphosphate + Acetyl-CoA (R00235, EC 6.2.1.1). Catalysed by acetyl-CoA synthetase: acs (H9L05_18580).

This pathway is Glyoxylate and dicarboxylate metabolism - Hymenobacter qilianensis.
KEGG pathway hqi00630
Class: Metabolism > Carbohydrate metabolism
